RNA biosynthesis > RNA polymerase II-dependent transcription > pre-initiation complex > TATA box-binding protein (TBP) regulation
Ostreococcus lucimarinus, MapMan bin assignment (Mercator4 X4, Ensembl Plants 39)

Identifier: 15.3.2.7
Parent bin: RNA biosynthesis > RNA polymerase II-dependent transcription > pre-initiation complex
Child terms with annotated genes: RNA biosynthesis > RNA polymerase II-dependent transcription > pre-initiation complex > TATA box-binding protein (TBP) regulation > NC2 regulator complex (2); RNA biosynthesis > RNA polymerase II-dependent transcription > pre-initiation complex > TATA box-binding protein (TBP) regulation > TBP-associated factor (MOT1) (1)

RNA biosynthesis > RNA polymerase II-dependent transcription > pre-initiation complex > TATA box-binding protein (TBP) regulation > NC2 regulator complex (2):
OSTLU_34929, OSTLU_8911

RNA biosynthesis > RNA polymerase II-dependent transcription > pre-initiation complex > TATA box-binding protein (TBP) regulation > TBP-associated factor (MOT1) (1):
CHR3510
